LPS lipid A biosynthesis in Flavobacterium saccharophilum

Class: Bacterial outer membrane biogenesis. Proteins placed by automatic annotation (unreviewed entries).

Member: UDP-3-O-(3-hydroxymyristoyl)glucosamine N-acyltransferase (EC 2.3.1.191). Genes: lpxD (SAMN05444366_1320, A0A1M7CXM9), lpxD (SAMN05444366_1860, A0A1M7E5U2)
  a UDP-3-O-[(3R)-3-hydroxyacyl]-alpha-D-glucosamine + a (3R)-hydroxyacyl-[ACP] = a UDP-2-N,3-O-bis[(3R)-3-hydroxyacyl]-alpha-D-glucosamine + holo-[ACP] + H(+) [RHEA:53836]
